Gut microbiome atlas model msp_2211: genome-scale metabolic model of unclassified Ruminococcus (metagenomic species pangenome msp_2211)
An automatically built model of a metagenomic species pangenome from the Human Gut Microbiome Atlas. It has no gene rules.

The model has 1007 reactions, 1017 metabolites and 0 genes. Metabolites by compartment: cytosol 896, boundary 120, extracellularC 1.
The model file names no subsystems; reactions are grouped by the subsystem or pathway that their identifiers have in BiGG, VMH, KEGG or MetaCyc, so a group may be only a fragment of its pathway.

Subsystems (reactions, genes):
- Reactions with no subsystem: 285, 0
- Transport: 131, 0
- Exchange and demand reactions: 112, 0
- Purine metabolism: 31, 0
- Pyrimidine metabolism: 26, 0
- Fatty acid biosynthesis: 25, 0
- Cysteine and methionine metabolism: 20, 0
- Arginine and proline metabolism: 17, 0
- Phenylalanine, tyrosine and tryptophan biosynthesis: 16, 0
- Glycolysis / Gluconeogenesis: 15, 0
- Terpenoid backbone biosynthesis: 15, 0
- Glycine, serine and threonine metabolism: 14, 0
- Galactose metabolism: 14, 0
- Lysine biosynthesis: 14, 0
- Aminoacyl-tRNA biosynthesis: 14, 0
- Nicotinate and nicotinamide metabolism: 13, 0
- Alanine, aspartate and glutamate metabolism: 12, 0
- Peptidoglycan biosynthesis: 12, 0
- Porphyrin and chlorophyll metabolism: 11, 0
- Pantothenate and CoA biosynthesis: 10, 0
- Pyruvate metabolism: 9, 0
- Amino sugar and nucleotide sugar metabolism: 8, 0
- Glycerolipid metabolism: 8, 0
- Valine, leucine and isoleucine biosynthesis: 8, 0
- Pentose phosphate pathway: 8, 0
- Citrate cycle (TCA cycle): 7, 0
- Thiamine metabolism: 7, 0
- Fructose and mannose metabolism: 7, 0
- One carbon pool by folate: 7, 0
- Glutathione metabolism: 6, 0
- Glycerophospholipid metabolism: 6, 0
- Vitamin B6 metabolism: 5, 0
- Streptomycin biosynthesis: 5, 0
- Glyoxylate and dicarboxylate metabolism: 5, 0
- Propanoate metabolism: 5, 0
- Starch and sucrose metabolism: 5, 0
- Histidine metabolism: 5, 0
- Drug metabolism - other enzymes: 5, 0
- Riboflavin metabolism: 4, 0
- Butanoate metabolism: 4, 0
- Primary bile acid biosynthesis: 4, 0
- Selenocompound metabolism: 4, 0
- Taurine and hypotaurine metabolism: 3, 0
- D-Glutamine and D-glutamate metabolism: 3, 0
- Phenylalanine metabolism: 3, 0
- Valine, leucine and isoleucine degradation: 3, 0
- Sphingolipid metabolism: 3, 0
- Nitrotoluene degradation: 3, 0
- D-Alanine metabolism: 2, 0
- Synthesis and degradation of ketone bodies: 2, 0
- Lysine degradation: 2, 0
- Sulfur metabolism: 2, 0
- Ubiquinone and other terpenoid-quinone biosynthesis: 2, 0
- Methane metabolism: 2, 0
- Folate biosynthesis: 2, 0
- Carbon fixation in photosynthetic organisms: 2, 0
- Biotin metabolism: 2, 0
- Inositol phosphate metabolism: 2, 0
- Benzoate degradation: 2, 0
- Butirosin and neomycin biosynthesis: 2, 0
- (aminomethyl)phosphonate degradation: 1, 0
- superoxide radicals degradation: 1, 0
- S-methyl-5-thio-alpha-D-ribose 1-phosphate degradation II: 1, 0
- beta-alanine biosynthesis II: 1, 0
- Nitrogen metabolism: 1, 0
- sedoheptulose bisphosphate bypass: 1, 0
- L-lysine biosynthesis I: 1, 0
- Tyrosine metabolism: 1, 0
- superpathway of seleno-compound metabolism: 1, 0
- enterobacterial common antigen biosynthesis: 1, 0
- lactose degradation II: 1, 0
- Aminobenzoate degradation: 1, 0
- acetyl-CoA fermentation to butanoate II: 1, 0
- Biosynthesis of ansamycins: 1, 0
- colanic acid building blocks biosynthesis: 1, 0
- Pentose and glucuronate interconversions: 1, 0
- Fatty Acid Degradation: 1, 0
- Ether lipid metabolism: 1, 0
- UREA CYCLE: 1, 0
- vancomycin resistance I: 1, 0
- Biosynthesis of unsaturated fatty acids: 1, 0
- superpathway of fatty acid biosynthesis II (plant): 1, 0
- superpathway of phospholipid biosynthesis I (bacteria): 1, 0
- Flavone and flavonol biosynthesis: 1, 0
- ATP biosynthesis: 1, 0
- L-leucine degradation I: 1, 0

Biomass reaction Biomass_Bacteria: 54.613 H2O + 59.98 ATP + 0.001787 NAD + 4.5e-05 NADH + 0.000335 NADPH + 0.000112 NADP + 0.000168 CoA + 0.01128 NH3 + 0.000223 FAD + 0.000223 Pyridoxal phosphate + 0.000223 S-Adenosyl-L-methionine + 0.000279 Acetyl-CoA + 0.2557 L-Glutamate + 0.000223 Heme + 0.003008 Mn2+ + 0.5953 Glycine + 0.003008 Zn2+ + 0.4991 L-Alanine + 0.2091 GTP + 0.3334 L-Lysine + 0.2342 L-Aspartate + 0.000223 GSH + 0.00376 Sulfate + 0.2874 L-Arginine + 0.1298 CTP + 0.2557 L-Glutamine + 0.2097 L-Serine + 0.000223 TPP + 0.003008 Cu2+ + 0.1493 L-Methionine + 0.1401 UTP + 0.004512 Ca2+ + 0.05523 L-Tryptophan + 0.18 L-Phenylalanine + 0.134 L-Tyrosine + 3.1e-05 Malonyl-CoA + 9.8e-05 Succinyl-CoA + 0.08899 L-Cysteine + 0.000223 Tetrahydrofolate + 0.004512 Cl- + 0.4378 L-Leucine + 0.02481 dATP + 0.03327 Putrescine + 0.0921 L-Histidine + 0.000223 5-10-Methylenetetrahydrofolate + 0.2148 L-Proline + 0.2342 L-Asparagine + 0.003008 Co2+ + 0.4119 L-Valine + 0.2465 L-Threonine + 0.000223 10-Formyltetrahydrofolate + 0.000223 Chorismate + 0.000223 Riboflavin + 0.02561 dGTP + 0.007519 Mg + 0.006744 Spermidine + 0.2823 L-Isoleucine + 0.000223 5-Methyltetrahydrofolate + 0.02561 dCTP + 0.02481 TTP + 0.000223 Siroheme + 5.5e-05 Bactoprenyl diphosphate + 0.006767 Fe2+ + 0.006767 fe3 + 0.001345 two linked disacharide tripeptide murein units (uncrosslinked, middle of chain) + 0.000605 two disacharide linked murein units, tripeptide crosslinked tetrapeptide (A2pm->D-ala) (middle of chain) + 0.005381 two linked disacharide tetrapeptide murein units (uncrosslinked, middle of chain) + 0.005448 two disacharide linked murein units, tetrapeptide corsslinked tetrapeptide (A2pm->D-ala) (middle of chain) + 0.000673 three disacharide linked murein units (tetrapeptide crosslinked tetrapeptide (A2pm->D-ala) & tetrapeptide corsslinked tetrapeptide (A2pm->D-ala)) (middle of chain) => 59.81 ADP + 58.8062 Phosphate + 0.7498 PPi + 59.81 H+ + Biomass